Protein modification > phosphorylation > CMGC protein kinase superfamily > CDK protein kinase families > protein kinase (CDKA)
Oropetium thomaeum, MapMan bin assignment (PLAZA 5.0)

Identifier: 18.4.3.1.1
Parent bin: Protein modification > phosphorylation > CMGC protein kinase superfamily > CDK protein kinase families

Genes assigned to this bin (2):
- Ot_Chr4_g21382
- Ot_Chr1_gn31407
